Organism: Legionella antarctica. Proteins placed by automatic annotation (unreviewed entries).

Sub-pathway: phosphatidylglycerol from CDP-diacylglycerol
Step 2 of 2: phosphatidylglycerophosphatase (EC 3.1.3.27). Genes: pgpA (TUM19329_12260, A0A6F8T2H6)
  a 1,2-diacyl-sn-glycero-3-phospho-(1'-sn-glycero-3'-phosphate) + H2O = a 1,2-diacyl-sn-glycero-3-phospho-(1'-sn-glycerol) + phosphate [RHEA:33751]

Pathway: phosphatidylglycerol biosynthesis (phospholipid metabolism) in Legionella antarctica.
